One subsystem of Gut microbiome atlas model msp_0695, a genome-scale metabolic model of unclassified Rhodospirillales (metagenomic species pangenome msp_0695): 13 reactions.
The model file names no subsystems; reactions are grouped by the subsystem or pathway that their identifiers have in BiGG, VMH, KEGG or MetaCyc, so a group may be only a fragment of its pathway.

- H2O + Trehalose 6-phosphate => D-Glucose + D-glucose-6-phosphate in the cytosol. alpha,alpha-Trehalose-6-phosphate phosphoglucohydrolase (EC 3.2.1.122, 3.2.1.93), no gene assigned.
- Maltose + Amylotriose <=> D-Glucose + Maltotetraose in the cytosol. Amylomaltase (maltotriose) (EC 2.4.1.25), no gene assigned.
- Maltose + Maltotetraose <=> D-Glucose + Maltopentaose in the cytosol. Amylomaltase (maltotetraose) (EC 2.4.1.25), no gene assigned.
- Maltose + Maltopentaose <=> D-Glucose + Maltohexaose in the cytosol. Amylomaltase (maltopentaose) (EC 2.4.1.25), no gene assigned.
- H+ + UDPglucuronate <=> CO2 + UDP-xylose in the cytosol. UDP-D-glucuronate carboxy-lyase (EC 4.1.1.35), no gene assigned.
- UDPglucuronate <=> UDPgalacturonate in the cytosol. UDPglucuronate 4-epimerase (EC 5.1.3.6), no gene assigned.
- beta-D-Glucose 1-phosphate <=> beta-D-Glucose 6-phosphate in the cytosol. beta-D-Glucose 1-phosphate 1,6-phosphomutase (EC 5.4.2.6), no gene assigned.
- Phosphate + H+ + Starch <=> Glucose-1-phosphate + Amylose in the cytosol. 1,4-alpha-D-Glucan:orthophosphate alpha-D-glucosyltransferase (EC 2.4.1.1), no gene assigned.
- ATP + Glucose-1-phosphate <=> PPi + ADPglucose in the cytosol. ATP:alpha-D-glucose-1-phosphate adenyltransferase (EC 2.7.7.27), no gene assigned.
- CTP + Glucose-1-phosphate <=> PPi + CDP-glucose in the cytosol. CTP:D-glucose-1-phosphate cytidylyltransferase (EC 2.7.7.33), no gene assigned.
- Starch => 4 D-Glucose + Maltose in the cytosol. 1,4-alpha-D-Glucan maltohydrolase (EC 3.2.1.2), no gene assigned.
- H2O + Maltose => 2 D-Glucose in the cytosol. alpha-D-Glucoside glucohydrolase (EC 3.2.1.20), no gene assigned.
- Maltose <=> TRHL in the cytosol. Maltose alpha-D-glucosylmutase (EC 5.4.99.16), no gene assigned.

Subsystem: Starch and sucrose metabolism